Starch and sucrose metabolism - Ottowia oryzae
KEGG pathway otk00500
Organism: Ottowia oryzae (Prokaryotes > Bacteria > Betaproteobacteria > Ottowia)
The steps and any description are KEGG's general ones. This genome's genes are matched to them by orthology.
Class: Metabolism > Carbohydrate metabolism

Reactions
- D-Glucose 1-phosphate => UDP-glucose. UTP + D-Glucose 1-phosphate <=> Diphosphate + UDP-glucose (R00289, EC 2.7.7.9). Catalysed by UTP--glucose-1-phosphate uridylyltransferase: galU (C6570_15500).
- D-Glucose 6-phosphate <=> D-Fructose 6-phosphate (R00771, EC 5.3.1.9). Catalysed by glucose-6-phosphate isomerase: C6570_07145.
- D-Fructose => D-Fructose 6-phosphate. ATP + D-Fructose <=> ADP + D-Fructose 6-phosphate (R00760, EC 2.7.1.4). Catalysed by fructokinase: C6570_12795.
